Butanoate metabolism - Algimonas porphyrae
KEGG pathway apop00650
Organism: Algimonas porphyrae (Prokaryotes > Bacteria > Alphaproteobacteria > Algimonas)
The steps and any description are KEGG's general ones. This genome's genes are matched to them by orthology.
Only part of this genome's gene assignments is listed here.
Class: Metabolism > Carbohydrate metabolism

## Reactions
Acetyl-CoA <=> Acetoacetyl-CoA. 2 Acetyl-CoA <=> CoA + Acetoacetyl-CoA (R00238, EC 2.3.1.9). Catalysed by acetyl-CoA C-acetyltransferase: AB6B39_15310.
Succinate <=> Fumarate. Quinone + Succinate <=> Hydroquinone + Fumarate (R02164, EC 1.3.5.1). Catalysed by succinate dehydrogenase flavoprotein subunit: sdhA (AB6B39_14555); succinate dehydrogenase cytochrome b subunit: sdhC (AB6B39_14565).
Pyruvate => (S)-2-Acetolactate. (S)-2-Acetolactate + CO2 <=> 2 Pyruvate (R00226, EC 2.2.1.6). Catalysed by acetolactate synthase I/II/III large subunit: ilvG (AB6B39_14875); acetolactate synthase II small subunit: AB6B39_14885.
(R)-Acetoin <=> (R,R)-Butane-2,3-diol. (R,R)-Butane-2,3-diol + NAD+ <=> (R)-Acetoin + NADH + H+ (R02946, EC 1.1.1.4). Catalysed by meso-butanediol dehydrogenase / (S,S)-butanediol dehydrogenase / diacetyl reductase: AB6B39_11600.
Diacetyl => (R)-Acetoin. (R)-Acetoin + NAD+ <=> Diacetyl + NADH + H+ (R02855, EC 1.1.1.303). Catalysed by meso-butanediol dehydrogenase / (S,S)-butanediol dehydrogenase / diacetyl reductase: AB6B39_11600.
Diacetyl => (S)-Acetoin. Diacetyl + NADH + H+ <=> (S)-Acetoin + NAD+ (R09078, EC 1.1.1.304). Catalysed by meso-butanediol dehydrogenase / (S,S)-butanediol dehydrogenase / diacetyl reductase: AB6B39_11600.
(S)-Acetoin <=> (S,S)-Butane-2,3-diol. (S,S)-Butane-2,3-diol + NAD+ <=> (S)-Acetoin + NADH + H+ (R03707, EC 1.1.1.76). Catalysed by meso-butanediol dehydrogenase / (S,S)-butanediol dehydrogenase / diacetyl reductase: AB6B39_11600.
Crotonoyl-CoA <=> (S)-3-Hydroxybutanoyl-CoA. (S)-3-Hydroxybutanoyl-CoA <=> Crotonoyl-CoA + H2O (R03026, EC 4.2.1.17). Catalysed by enoyl-CoA hydratase: AB6B39_15385.
meso-2,3-Butanediol <=> (R)-Acetoin. meso-2,3-Butanediol + NAD+ <=> (R)-Acetoin + NADH + H+ (R10505, EC 1.1.1.-). Catalysed by meso-butanediol dehydrogenase / (S,S)-butanediol dehydrogenase / diacetyl reductase: AB6B39_11600.
